# ZC3H14
Organism: Homo sapiens
Evidence: text mining, prediction, high-throughput screens or automatic expansion of pathway diagrams; not curated as such by hand
Identifier: Q6PJT7
Protein name: Zinc finger CCCH domain-containing protein 14

Text-mined or predicted regulation:
- Transcription factors without a cited paper, each regulates transcription of ZC3H14: CEBPA, E2F4, EGR1, ETS1, FOXA1, GATA2, GATA3, HNF4A, TFAP2C [PAZAR, DoRothEA confidence D]; CTCF [ARACNe-GTEx, PAZAR, DoRothEA confidence D]; GLYR1 [ReMap, DoRothEA confidence D]